A KEGG organism pathway
Organism: Bacillus wiedmannii (Prokaryotes > Bacteria > Bacilli > Bacillus)
Derived from the reference map by orthology, which does not show that the pathway is active here.

Reactions:
- Catechol => 2-Hydroxymuconate semialdehyde. Catechol + Oxygen <=> 2-Hydroxymuconate semialdehyde (R00816, EC 1.13.11.2). Catalysed by catechol 2,3-dioxygenase: CT694_18785, CT694_23420.
- 2-Hydroxymuconate <=> gamma-Oxalocrotonate (R03966, EC 5.3.2.6). Catalysed by 4-oxalocrotonate tautomerase: CT694_28900.
- 3-Oxoadipyl-CoA => Succinyl-CoA + Acetyl-CoA. Succinyl-CoA + Acetyl-CoA <=> CoA + 3-Oxoadipyl-CoA (R00829, EC 2.3.1.16). Catalysed by acetyl-CoA acyltransferase: CT694_26780.
- 2-Carboxy-2,5-dihydro-5-oxofuran-2-acetate <=> 2-Oxo-2,3-dihydrofuran-5-acetate. 2-Carboxy-2,5-dihydro-5-oxofuran-2-acetate <=> 2-Oxo-2,3-dihydrofuran-5-acetate + CO2 (R03470, EC 4.1.1.44). Catalysed by 4-carboxymuconolactone decarboxylase: CT694_10600.
- 3-Hydroxypimeloyl-CoA => 3-Oxopimeloyl-CoA. 3-Hydroxypimeloyl-CoA + NAD+ <=> 3-Oxopimeloyl-CoA + NADH + H+ (R05305, EC 1.1.1.35). Catalysed by 3-hydroxyacyl-CoA dehydrogenase: CT694_26785.
- 3-Oxopimeloyl-CoA => Glutaryl-CoA. 3-Oxopimeloyl-CoA + CoA <=> Glutaryl-CoA + Acetyl-CoA (R05586, EC 2.3.1.16). Catalysed by acetyl-CoA acyltransferase: CT694_26780.
- Crotonoyl-CoA => (S)-3-Hydroxybutanoyl-CoA. (S)-3-Hydroxybutanoyl-CoA <=> Crotonoyl-CoA + H2O (R03026, EC 4.2.1.17). Catalysed by enoyl-CoA hydratase: CT694_24190.
- (S)-3-Hydroxybutanoyl-CoA => Acetoacetyl-CoA. (S)-3-Hydroxybutanoyl-CoA + NADP+ <=> Acetoacetyl-CoA + NADPH + H+ (R01976, EC 1.1.1.157). Catalysed by 3-hydroxybutyryl-CoA dehydrogenase: CT694_28720.
- Acetoacetyl-CoA => Acetyl-CoA. 2 Acetyl-CoA <=> CoA + Acetoacetyl-CoA (R00238, EC 2.3.1.16, 2.3.1.9). Catalysed by acetyl-CoA C-acetyltransferase: CT694_19280, CT694_21650, CT694_28725; acetyl-CoA acyltransferase: CT694_26780.
- 3-Sulfocatechol => 2-Hydroxymuconate. 3-Sulfocatechol + Oxygen + H2O <=> 2-Hydroxymuconate + Sulfite (R07795, EC 1.13.11.2). Catalysed by catechol 2,3-dioxygenase: CT694_18785, CT694_23420.

This pathway is Benzoate degradation - Bacillus wiedmannii.
KEGG pathway bwd00362
Class: Metabolism > Xenobiotics biodegradation and metabolism
